Pathway: Pertussis - Bordetella pertussis 137
KEGG pathway bpeu05133
Organism: Bordetella pertussis 137 (Prokaryotes > Bacteria > Betaproteobacteria > Bordetella)
Projected from a reference pathway through KEGG orthologs, so not all of it need apply to this organism.
Class: Human Diseases > Infectious disease: bacterial

Pertussis, also known as whooping cough, is an acute respiratory infectious disease caused by a bacteria called Bordetella Pertussis. The characteristic symptoms are paroxysmal cough, inspiratory wheezing and post-tussive vomiting. Following the inhalation of respiratory secretions from an infected individual, bacteria enter the upper respiratory tract and adhere to epithelial cells. Several adhesion factors have been implicated: the filamentous hemagglutinin (FHA), fimbriae, and pertactin (Prn). Pertussis toxin (Ptx) and adenylate cyclase toxin (ACT) have been identified so far as major protein toxins of B. pertussis. PTX is a hexameric AB5-type exotoxin. Catalytic A subunit catalyzes the ADP-ribosylation of the Gi subunits of the heterotrimeric G protein, then inhibits multiple downstream pathways. ACT is able to penetrate the cytoplasmic membrane of host cells and becomes activated through the cleavage and the binding of calmodulin (CaM). Activated ACT converts ATP to cyclic AMP and subverts cellular signaling pathways.

## Interactions and regulation (reference wiring, genes placed by orthology)
  Key: -> activation, -| inhibition, => induced expression, =| repressed expression, --- binding, -+- dissociation, ..> indirect effect, -/- lost interaction, ... state change.
  Magnesium sulfate is linked to bvgS (relation type not given)
  bvgS -> bvgA (phosphorylation)
  Nicotinate is linked to bvgS (relation type not given)
  fim2/fimX/fim3 is linked to Heparin (relation type not given)
  fhaC -> fhaS/fhaB/fhaL
  fhaS/fhaB/fhaL is linked to Glycolipid (relation type not given)
  sphB1 -> fhaS/fhaB/fhaL
  the complex of cyaD + cyaB + cyaE -> cyaA (indirect effect)
  ATP is linked to cyaA (relation type not given)
  cyaA is linked to 3',5'-Cyclic AMP (relation type not given)
  cyaC -> cyaA

## Genes
  prn (Q425_9860): pertactin [K12681]
  fim2 (Q425_10500): serotype 2 fimbrial subunit [K07345]
  fimX (Q425_11600): fimbrial protein [K07345]
  fim3 (Q425_14300): serotype 3 fimbrial subunit [K07345]
  fimC (Q425_17370): outer membrane usher protein [K07347]
  fimD (Q425_17380): fimbrial adhesin [K07347]
  fhaC (Q425_17390): hemolysin activator-like protein [K07326]
  sphB1 (Q425_38950): autotransporter subtilisin-like protease [K12688; EC 3.4.21.-]
  fhaS (Q425_11660): adhesin [K15125]
  fhaB (Q425_17340): filamentous hemagglutinin/adhesin [K15125]
  fhaL (Q425_24510): adhesin [K15125]
  cyaB (Q425_33460): cyclolysin secretion ATP-binding protein [K11004]
  cyaD (Q425_33470): cyclolysin secretion protein [K11003]
  cyaE (Q425_33480): cyclolysin secretion protein [K12340]
  cyaC (Q425_33440): cyclolysin-activating lysine-acyltransferase [K07389; EC 2.3.1.-]
  cyaA (Q425_33450): bifunctional hemolysin-adenylate cyclase [K22944; EC 4.6.1.1]
  brkA (Q425_6080): serum resistance protein [K12683]
  pagP (Q425_23490): palmitoyl transferase [K12973; EC 2.3.1.251]
  ptxA (Q425_1120): toxin subunit 1 [K11023; EC 2.4.2.-]
  ptxB (Q425_1110): toxin subunit 2 [K11024]
  ptxC (Q425_1080): toxin subunit 3 [K11025]
  ptxD (Q425_1100): toxin subunit 4 [K11026]
  ptxE (Q425_1090): toxin subunit 5 [K11027]
  Q425_3420: hypothetical protein [K15126]
  bvgS (Q425_17320): virulence sensor protein [K07679; EC 2.7.13.3]
  bvgA (Q425_17330): virulence factors transcription regulator [K07690]

## Modules complete in this genome
  Pertussis pathogenicity signature, pertussis toxin (M00574)
  Pertussis pathogenicity signature, T1SS (M00575)
